AGORA2 Alistipes shahii ERR2221376: Transport, periplasmatic
Organism: Alistipes shahii ERR2221376
195 reactions.

1. meso-2,6-Diaminoheptanedioate diffusion extracellular to periplasm (26DAP_Mtex)
   meso-2,6-Diaminoheptanedioate [extracellular space] ⇌ meso-2,6-Diaminoheptanedioate [periplasm]

2. M-diaminopimelic acid ABC transport, periplasmatic (DAPabcpp)
   meso-2,6-Diaminoheptanedioate [periplasm] + ATP [cytosol] + H2O [cytosol] → meso-2,6-Diaminoheptanedioate [cytosol] + ADP [cytosol] + H+ [cytosol] + phosphate [cytosol]

3. 2-Oxobutanoate diffusion extracellular to periplasm (2OBUTtex)
   2-Oxobutanoate [extracellular space] ⇌ 2-Oxobutanoate [periplasm]

4. 2-Oxobutanoate transport via proton symport, reversible, periplasmatic (2OBUTt2rpp)
   2-Oxobutanoate [periplasm] + H+ [periplasm] ⇌ 2-Oxobutanoate [cytosol] + H+ [cytosol]

5. 4-Aminobutanoate diffusion extracellular to periplasm (4ABUTtex)
   4-Aminobutanoate [extracellular space] ⇌ 4-Aminobutanoate [periplasm]

6. 4-aminobutyrate/glutamate antiport, periplasmatic (GLUABUTt7pp)
   4-Aminobutanoate [cytosol] + L-glutamate [periplasm] ⇌ 4-Aminobutanoate [periplasm] + L-glutamate [cytosol]

7. L-glutamate transport via proton symport, reversible, periplasmatic (GLUt2rpp)
   L-glutamate [periplasm] + H+ [periplasm] ⇌ L-glutamate [cytosol] + H+ [cytosol]

8. acetate diffusion extracellular to periplasm (ACtex)
   Acetate [extracellular space] ⇌ Acetate [periplasm]

9. acetate transporter, periplasmatic (ACtrpp)
   Acetate [periplasm] ⇌ Acetate [cytosol]

10. Adenosine diffusion extracellular to periplasm (ADNtex)
   Adenosine [extracellular space] ⇌ Adenosine [periplasm]

11. Adenosine Transport Cnt3, periplasmatic (ADNCNT3tcpp)
   Adenosine [periplasm] + H+ [periplasm] ⇌ Adenosine [cytosol] + H+ [cytosol]

12. Adenosylcobalamin diffusion extracellular to periplasm (ADOCBLtex)
   Adenosylcobalamin [extracellular space] ⇌ Adenosylcobalamin [periplasm]

13. Adenosylcobalamin transport via ABC system, periplasmatic (ADOCBLabcpp)
   Adenosylcobalamin [periplasm] + ATP [cytosol] + H2O [cytosol] → Adenosylcobalamin [cytosol] + ADP [cytosol] + H+ [cytosol] + phosphate [cytosol]

14. L-alanyl-L-aspartate diffusion extracellular to periplasm (ALAASPtex)
   L-alanyl-L-aspartate [extracellular space] ⇌ L-alanyl-L-aspartate [periplasm]

15. L-alanyl-L-aspartate transport via ABC system, periplasmatic (ALAASPabcpp)
   L-alanyl-L-aspartate [periplasm] + ATP [cytosol] + H2O [cytosol] → ADP [cytosol] + L-alanyl-L-aspartate [cytosol] + H+ [cytosol] + phosphate [cytosol]

16. L-alanyl-L-glutamine diffusion extracellular to periplasm (ALAGLNtex)
   L-alanyl-L-glutamine [extracellular space] ⇌ L-alanyl-L-glutamine [periplasm]

17. L-alanyl-L-glutamine transport via ABC system, periplasmatic (ALAGLNabcpp)
   L-alanyl-L-glutamine [periplasm] + ATP [cytosol] + H2O [cytosol] → ADP [cytosol] + L-alanyl-L-glutamine [cytosol] + H+ [cytosol] + phosphate [cytosol]

18. L-alanyl-L-glutamate diffusion extracellular to periplasm (ALAGLUtex)
   L-alanyl-L-glutamate [extracellular space] ⇌ L-alanyl-L-glutamate [periplasm]

19. L-alanyl-L-glutamate transport via ABC system, periplasmatic (ALAGLUabcpp)
   L-alanyl-L-glutamate [periplasm] + ATP [cytosol] + H2O [cytosol] → ADP [cytosol] + L-alanyl-L-glutamate [cytosol] + H+ [cytosol] + phosphate [cytosol]

20. L-alanylglycine diffusion extracellular to periplasm (ALAGLYtex)
   L-alanylglycine [extracellular space] ⇌ L-alanylglycine [periplasm]

21. L-alanylglycine transport via ABC system, periplasmatic (ALAGLYabcpp)
   L-alanylglycine [periplasm] + ATP [cytosol] + H2O [cytosol] → ADP [cytosol] + L-alanylglycine [cytosol] + H+ [cytosol] + phosphate [cytosol]

22. L-alanyl-L-histidine diffusion extracellular to periplasm (ALAHIStex)
   L-alanyl-L-histidine [extracellular space] ⇌ L-alanyl-L-histidine [periplasm]

23. L-alanyl-L-histidine transport via ABC system, periplasmatic (ALAHISabcpp)
   L-alanyl-L-histidine [periplasm] + ATP [cytosol] + H2O [cytosol] → ADP [cytosol] + L-alanyl-L-histidine [cytosol] + H+ [cytosol] + phosphate [cytosol]

24. L-alanyl-L-leucine diffusion extracellular to periplasm (ALALEUtex)
   L-alanyl-L-leucine [extracellular space] ⇌ L-alanyl-L-leucine [periplasm]

25. L-alanyl-L-leucine transport via ABC system, periplasmatic (ALALEUabcpp)
   L-alanyl-L-leucine [periplasm] + ATP [cytosol] + H2O [cytosol] → ADP [cytosol] + L-alanyl-L-leucine [cytosol] + H+ [cytosol] + phosphate [cytosol]

26. L-alanyl-L-threonine diffusion extracellular to periplasm (ALATHRtex)
   L-alanyl-L-threonine [extracellular space] ⇌ L-alanyl-L-threonine [periplasm]

27. L-alanyl-L-threonine transport via ABC system, periplasmatic (ALATHRabcpp)
   L-alanyl-L-threonine [periplasm] + ATP [cytosol] + H2O [cytosol] → ADP [cytosol] + L-alanyl-L-threonine [cytosol] + H+ [cytosol] + phosphate [cytosol]

28. L-arginine diffusion extracellular to periplasm (ARG_Ltex)
   L-arginine [extracellular space] ⇌ L-arginine [periplasm]

29. L-arginine transport via ABC system, periplasmatic (ARGabcpp), EC 3.6.3.21
   L-arginine [periplasm] + ATP [cytosol] + H2O [cytosol] → ADP [cytosol] + L-arginine [cytosol] + H+ [cytosol] + phosphate [cytosol]

30. calcium(2+) diffusion extracellular to periplasm (CA2tex), EC 3.6.3.8
   calcium(2+) [extracellular space] ⇌ calcium(2+) [periplasm]

31. Calcium transport via proton antiport, irreversible, periplasmatic (CAt4ipp)
   calcium(2+) [periplasm] + H+ [cytosol] → calcium(2+) [cytosol] + H+ [periplasm]

32. Cob(I)alamin diffusion extracellular to periplasm (CBL1tex)
   Cob(I)alamin [extracellular space] ⇌ Cob(I)alamin [periplasm]

33. Cob(1)alamin transport via ABC system, periplasmatic (CBL1abcpp), EC 3.6.3.33
   ATP [cytosol] + Cob(I)alamin [periplasm] + H2O [cytosol] → ADP [cytosol] + Cob(I)alamin [cytosol] + H+ [cytosol] + phosphate [cytosol]

34. Cob(II)alamin diffusion extracellular to periplasm (CBL2tex)
   Cob(II)alamin [extracellular space] ⇌ Cob(II)alamin [periplasm]

35. Cob(II)alamin transport via ABC system, periplasmatic (CBL2abcpp)
   ATP [cytosol] + Cob(II)alamin [periplasm] + H2O [cytosol] → ADP [cytosol] + Cob(II)alamin [cytosol] + H+ [cytosol] + phosphate [cytosol]

36. cadmium transport out via ABC system, periplasmatic (CD2abc1pp)
   ATP [cytosol] + Cadmium [cytosol] + H2O [cytosol] → ADP [cytosol] + Cadmium [periplasm] + H+ [cytosol] + phosphate [cytosol]

37. cadmium transport out via antiport, reversible, periplasmatic (CD2t6rpp)
   Cadmium [cytosol] + H+ [periplasm] + potassium [periplasm] ⇌ Cadmium [periplasm] + H+ [cytosol] + potassium [cytosol]

38. Cadmium diffusion extracellular to periplasm (CD2tex)
   Cadmium [extracellular space] ⇌ Cadmium [periplasm]

39. potassium transport via uniport reversible (facilitated diffusion), periplasmatic (Kt1rpp)
   potassium [periplasm] ⇌ potassium [cytosol]

40. potassium proton antiporter irreversible, periplasmatic (Kt3pp)
   H+ [periplasm] + potassium [cytosol] → H+ [cytosol] + potassium [periplasm]

41. potassium diffusion extracellular to periplasm (Ktex)
   potassium [extracellular space] ⇌ potassium [periplasm]

42. ZN2t4, periplasmatic (ZN2t4pp)
   H+ [periplasm] + potassium [periplasm] + Zinc [cytosol] ⇌ H+ [cytosol] + potassium [cytosol] + Zinc [periplasm]

43. Zinc diffusion extracellular to periplasm (ZN2tex)
   Zinc [extracellular space] ⇌ Zinc [periplasm]

44. zinc transport via ABC system, periplasmatic (ZNabcpp), EC 3.6.3.5
   ATP [cytosol] + H2O [cytosol] + Zinc [periplasm] → ADP [cytosol] + H+ [cytosol] + phosphate [cytosol] + Zinc [cytosol]

45. L-cysteinylglycine diffusion extracellular to periplasm (CGLYtex)
   L-cysteinylglycine [extracellular space] ⇌ L-cysteinylglycine [periplasm]

46. L-cysteinylglycine transport via ABC system, periplasmatic (CGLYabcpp)
   ATP [cytosol] + L-cysteinylglycine [periplasm] + H2O [cytosol] → ADP [cytosol] + L-cysteinylglycine [cytosol] + H+ [cytosol] + phosphate [cytosol]

47. Citrate diffusion extracellular to periplasm (CITtex)
   Citrate [extracellular space] ⇌ Citrate [periplasm]

48. iron (III) dicitrate transport via ABC system, periplasmatic (FEDCabcpp)
   ATP [cytosol] + 2 Citrate [periplasm] + Fe3+ [periplasm] + H2O [cytosol] → ADP [cytosol] + 2 Citrate [cytosol] + Fe3+ [cytosol] + H+ [cytosol] + phosphate [cytosol]

49. Chloride diffusion extracellular to periplasm (CLtex)
   Chloride [extracellular space] ⇌ Chloride [periplasm]

50. Major Facilitator(MFS) TCDB:2.A.1.14.6, periplasmatic (r2137pp)
   Chloride [periplasm] ⇌ Chloride [cytosol]

51. carbon dioxide diffusion extracellular to periplasm (CO2tex)
   CO2 [extracellular space] ⇌ CO2 [periplasm]

52. CO2 Transporter via Diffusion, periplasmatic (CO2tpp)
   CO2 [periplasm] ⇌ CO2 [cytosol]

53. Co2+ diffusion extracellular to periplasm (COBALT2tex)
   Co2+ [extracellular space] ⇌ Co2+ [periplasm]

54. cobalt transport in/out via permease (no H+), periplasmatic (COBALTt5pp)
   Co2+ [cytosol] ⇌ Co2+ [periplasm]

55. chromate transport out via proton antiport, periplasmatic (CRO4t3pp)
   chromate [cytosol] + H+ [periplasm] ⇌ chromate [periplasm] + H+ [cytosol]

56. chromate diffusion extracellular to periplasm (CRO4tex)
   chromate [extracellular space] ⇌ chromate [periplasm]

57. Cu2+ diffusion extracellular to periplasm (CU2tex)
   Cu2+ [extracellular space] ⇌ Cu2+ [periplasm]

58. Copper transport via ABC system, periplasmatic (Cuabcpp)
   ATP [cytosol] + Cu2+ [periplasm] + H2O [cytosol] → ADP [cytosol] + Cu2+ [cytosol] + H+ [cytosol] + phosphate [cytosol]

59. Copper export via ATPase, periplasmatic (Cut1pp)
   ATP [cytosol] + Cu2+ [cytosol] + H2O [cytosol] → ADP [cytosol] + Cu2+ [periplasm] + H+ [cytosol] + phosphate [cytosol]

60. Cytidine diffusion extracellular to periplasm (CYTDtex)
   Cytidine [extracellular space] ⇌ Cytidine [periplasm]

61. Cytidine Transport in via Proton Symport, Reversible, periplasmatic (CYTDt2rpp)
   Cytidine [periplasm] + H+ [periplasm] ⇌ Cytidine [cytosol] + H+ [cytosol]

62. 2-deoxyadenosine diffusion extracellular to periplasm (DAD_2tex)
   2-deoxyadenosine [extracellular space] ⇌ 2-deoxyadenosine [periplasm]

63. deoxyadenosine transport in via proton symport reversible, periplasmatic (DADNt2rpp)
   2-deoxyadenosine [periplasm] + H+ [periplasm] ⇌ 2-deoxyadenosine [cytosol] + H+ [cytosol]

64. Deoxycytidine diffusion extracellular to periplasm (DCYTtex)
   Deoxycytidine [extracellular space] ⇌ Deoxycytidine [periplasm]

65. deoxycytidine transport in via proton symport reversible, periplasmatic (DCYTt2rpp)
   Deoxycytidine [periplasm] + H+ [periplasm] ⇌ Deoxycytidine [cytosol] + H+ [cytosol]

66. Deoxyguanosine diffusion extracellular to periplasm (DGSNtex)
   Deoxyguanosine [extracellular space] ⇌ Deoxyguanosine [periplasm]

67. deoxyguanosine transport in via proton symport, periplasmatic (DGSNt2pp)
   Deoxyguanosine [periplasm] + H+ [periplasm] → Deoxyguanosine [cytosol] + H+ [cytosol]

68. Deoxyinosine diffusion extracellular to periplasm (DINtex)
   Deoxyinosine [extracellular space] ⇌ Deoxyinosine [periplasm]

69. deoxyinosine transport in via proton symport, periplasmatic (DINSt2pp)
   Deoxyinosine [periplasm] + H+ [periplasm] → Deoxyinosine [cytosol] + H+ [cytosol]

70. Deoxyuridine diffusion extracellular to periplasm (DURItex)
   Deoxyuridine [extracellular space] ⇌ Deoxyuridine [periplasm]

71. deoxyuridine transport in via proton symport, periplasmatic (DURIt2pp)
   Deoxyuridine [periplasm] + H+ [periplasm] → Deoxyuridine [cytosol] + H+ [cytosol]

72. Fe2+ diffusion extracellular to periplasm (FE2tex)
   Fe2+ [extracellular space] ⇌ Fe2+ [periplasm]

73. iron (II) transport via ABC system, periplasmatic (FE2abcpp)
   ATP [cytosol] + Fe2+ [periplasm] + H2O [cytosol] → ADP [cytosol] + Fe2+ [cytosol] + H+ [cytosol] + phosphate [cytosol]

74. Fe3+ diffusion extracellular to periplasm (FE3tex)
   Fe3+ [extracellular space] ⇌ Fe3+ [periplasm]

75. iron (III) transport via ABC system, periplasmatic (FE3abcpp), EC 3.6.3.30
   ATP [cytosol] + Fe3+ [periplasm] + H2O [cytosol] → ADP [cytosol] + Fe3+ [cytosol] + H+ [cytosol] + phosphate [cytosol]

76. Folate diffusion extracellular to periplasm (FOLtex)
   Folate [extracellular space] ⇌ Folate [periplasm]

77. FOLt, periplasmatic (FOLtpp)
   Folate [periplasm] + H+ [periplasm] ⇌ Folate [cytosol] + H+ [cytosol]

78. Formate diffusion extracellular to periplasm (FORtex)
   Formate [extracellular space] ⇌ Formate [periplasm]

79. formate transport in via proton symport, periplasmatic (FORt2rpp)
   Formate [periplasm] + H+ [periplasm] ⇌ Formate [cytosol] + H+ [cytosol]

80. Fumarate diffusion extracellular to periplasm (FUMtex)
   Fumarate [extracellular space] ⇌ Fumarate [periplasm]

81. fumarate irreversible transport via symport, periplasmatic (FUMt2pp)
   Fumarate [periplasm] + H+ [periplasm] → Fumarate [cytosol] + H+ [cytosol]

82. galacturonate transport in via proton symport, periplasmatic (GALURt2rpp)
   D-Galacturonate [cytosol] + H+ [cytosol] ⇌ D-Galacturonate [periplasm] + H+ [periplasm]

83. D-Galacturonate diffusion extracellular to periplasm (GALURtex)
   D-Galacturonate [extracellular space] ⇌ D-Galacturonate [periplasm]

84. D-glucuronate diffusion extracellular to periplasm (GLCURtex)
   D-glucuronate [extracellular space] ⇌ D-glucuronate [periplasm]

85. glucuronate transport in via proton symport, periplasmatic (GLCURt2rpp)
   D-glucuronate [periplasm] + H+ [periplasm] ⇌ D-glucuronate [cytosol] + H+ [cytosol]

86. D-glucose diffusion extracellular to periplasm (GLC_Dtex)
   D-glucose [extracellular space] ⇌ D-glucose [periplasm]

87. D-glucose transport via ABC system, periplasmatic (GLCabcpp), EC 3.6.3.17
   ATP [cytosol] + D-glucose [periplasm] + H2O [cytosol] → ADP [cytosol] + D-glucose [cytosol] + H+ [cytosol] + phosphate [cytosol]

88. L-glutamate diffusion extracellular to periplasm (GLU_Ltex)
   L-glutamate [extracellular space] ⇌ L-glutamate [periplasm]

89. Major Facilitator (Mfs) Tcdb:2.A.18.6.3, periplasmatic (r1144pp)
   L-glutamate [periplasm] + Sodium [periplasm] → L-glutamate [cytosol] + Sodium [cytosol]

90. Glycyl-L-asparagine diffusion extracellular to periplasm (GLYASNtex)
   Glycyl-L-asparagine [extracellular space] ⇌ Glycyl-L-asparagine [periplasm]

91. Glycyl-L-asparagine transport via ABC system, periplasmatic (GLYASNabcpp)
   ATP [cytosol] + Glycyl-L-asparagine [periplasm] + H2O [cytosol] → ADP [cytosol] + Glycyl-L-asparagine [cytosol] + H+ [cytosol] + phosphate [cytosol]

92. Glycyl-L-aspartate diffusion extracellular to periplasm (GLYASPtex)
   Glycyl-L-aspartate [extracellular space] ⇌ Glycyl-L-aspartate [periplasm]

93. Glycyl-L-aspartate transport via ABC system, periplasmatic (GLYASPabcpp)
   ATP [cytosol] + Glycyl-L-aspartate [periplasm] + H2O [cytosol] → ADP [cytosol] + Glycyl-L-aspartate [cytosol] + H+ [cytosol] + phosphate [cytosol]

94. Glycerol 3-phosphate diffusion extracellular to periplasm (GLYC3Ptex)
   Glycerol 3-phosphate [extracellular space] ⇌ Glycerol 3-phosphate [periplasm]

95. glycerol-3-phosphate transport in via proton symport, periplasmatic (GLYC3Ptpp)
   Glycerol 3-phosphate [periplasm] + H+ [periplasm] ⇌ Glycerol 3-phosphate [cytosol] + H+ [cytosol]

96. Gly-Cys diffusion extracellular to periplasm (GLYCYStex)
   Gly-Cys [extracellular space] ⇌ Gly-Cys [periplasm]

97. Gly-Cys ABC transporter, periplasmatic (GLYCYSabcpp)
   ATP [cytosol] + Gly-Cys [periplasm] + H2O [cytosol] → ADP [cytosol] + Gly-Cys [cytosol] + H+ [cytosol] + phosphate [cytosol]

98. Glycerol diffusion extracellular to periplasm (GLYCtex)
   Glycerol [extracellular space] ⇌ Glycerol [periplasm]

99. Glycerol Transport via Channel, periplasmatic (GLYCtpp)
   Glycerol [cytosol] ⇌ Glycerol [periplasm]

100. Glycyl-L-glutamine diffusion extracellular to periplasm (GLYGLNtex)
   Glycyl-L-glutamine [extracellular space] ⇌ Glycyl-L-glutamine [periplasm]

101. Glycyl-L-glutamine transport via ABC system, periplasmatic (GLYGLNabcpp)
   ATP [cytosol] + Glycyl-L-glutamine [periplasm] + H2O [cytosol] → ADP [cytosol] + Glycyl-L-glutamine [cytosol] + H+ [cytosol] + phosphate [cytosol]

102. Glycyl-L-glutamate diffusion extracellular to periplasm (GLYGLUtex)
   Glycyl-L-glutamate [extracellular space] ⇌ Glycyl-L-glutamate [periplasm]

103. Glycyl-L-glutamate transport via ABC system, periplasmatic (GLYGLUabcpp)
   ATP [cytosol] + Glycyl-L-glutamate [periplasm] + H2O [cytosol] → ADP [cytosol] + Glycyl-L-glutamate [cytosol] + H+ [cytosol] + phosphate [cytosol]

104. Glycylleucine diffusion extracellular to periplasm (GLYLEUtex)
   Glycylleucine [extracellular space] ⇌ Glycylleucine [periplasm]

105. Transport of Glycylleucine by the Apical Pept1 Amino Acid Transporters, periplasmatic (GLYLEUPEPT1tcpp)
   Glycylleucine [periplasm] + H+ [periplasm] → Glycylleucine [cytosol] + H+ [cytosol]

106. Glycyl-L-methionine diffusion extracellular to periplasm (GLYMETtex)
   Glycyl-L-methionine [extracellular space] ⇌ Glycyl-L-methionine [periplasm]

107. Glycyl-L-methionine transport via ABC system, periplasmatic (GLYMETabcpp)
   ATP [cytosol] + Glycyl-L-methionine [periplasm] + H2O [cytosol] → ADP [cytosol] + Glycyl-L-methionine [cytosol] + H+ [cytosol] + phosphate [cytosol]

108. Glycylphenylalanine diffusion extracellular to periplasm (GLYPHEtex)
   Glycylphenylalanine [extracellular space] ⇌ Glycylphenylalanine [periplasm]

109. Glycyl-L-phenylalanine transport via ABC system, periplasmatic (GLYPHEabcpp)
   ATP [cytosol] + Glycylphenylalanine [periplasm] + H2O [cytosol] → ADP [cytosol] + Glycylphenylalanine [cytosol] + H+ [cytosol] + phosphate [cytosol]

110. Glycylproline diffusion extracellular to periplasm (GLYPROtex)
   Glycylproline [extracellular space] ⇌ Glycylproline [periplasm]

111. Glycyl-L-proline transport via ABC system, periplasmatic (GLYPROabcpp)
   ATP [cytosol] + Glycylproline [periplasm] + H2O [cytosol] → ADP [cytosol] + Glycylproline [cytosol] + H+ [cytosol] + phosphate [cytosol]

112. Glycyl-L-tyrosine diffusion extracellular to periplasm (GLYTYRtex)
   Glycyl-L-tyrosine [extracellular space] ⇌ Glycyl-L-tyrosine [periplasm]

113. Glycyl-L-tyrosine transport via ABC system, periplasmatic (GLYTYRabcpp)
   ATP [cytosol] + Glycyl-L-tyrosine [periplasm] + H2O [cytosol] → ADP [cytosol] + Glycyl-L-tyrosine [cytosol] + H+ [cytosol] + phosphate [cytosol]

114. Guanosine diffusion extracellular to periplasm (GSNtex)
   Guanosine [extracellular space] ⇌ Guanosine [periplasm]

115. Guanosine Transport in via Proton Symport Reversible, periplasmatic (GSNt2rpp)
   Guanosine [periplasm] + H+ [periplasm] ⇌ Guanosine [cytosol] + H+ [cytosol]

116. Water diffusion extracellular to periplasm (H2Otex)
   H2O [extracellular space] ⇌ H2O [periplasm]

117. H2O Transport via Diffusion, periplasmatic (H2Otpp)
   H2O [periplasm] ⇌ H2O [cytosol]

118. Mercury (Hg+2) ABC transporter, periplasmatic (HG2abcpp)
   ATP [cytosol] + H2O [cytosol] + Hg2+ [cytosol] → ADP [cytosol] + H+ [cytosol] + Hg2+ [periplasm] + phosphate [cytosol]

119. Hg2+ diffusion extracellular to periplasm (HG2tex)
   Hg2+ [extracellular space] ⇌ Hg2+ [periplasm]

120. proton diffusion extracellular to periplasm (Htex)
   H+ [extracellular space] ⇌ H+ [periplasm]

121. Indole diffusion extracellular to periplasm (INDOLEtex)
   Indole [extracellular space] ⇌ Indole [periplasm]

122. Indole transport via proton symport, reversible, periplasmatic (INDOLEt2rpp)
   H+ [periplasm] + Indole [periplasm] ⇌ H+ [cytosol] + Indole [cytosol]

123. Inosine diffusion extracellular to periplasm (INStex)
   Inosine [extracellular space] ⇌ Inosine [periplasm]

124. Inosine Transport in via Proton Symport, Reversible, periplasmatic (INSt2pp)
   H+ [periplasm] + Inosine [periplasm] ⇌ H+ [cytosol] + Inosine [cytosol]

125. D-lactate diffusion extracellular to periplasm (LAC_Dtex)
   D-lactate [extracellular space] ⇌ D-lactate [periplasm]

126. D-Lactate Transport via Proton Symport, periplasmatic (D_LACt2pp)
   H+ [periplasm] + D-lactate [periplasm] ⇌ H+ [cytosol] + D-lactate [cytosol]

127. L-leucine diffusion extracellular to periplasm (LEU_Ltex)
   L-leucine [extracellular space] ⇌ L-leucine [periplasm]

128. L-leucine reversible transport via proton symport, periplasmatic (LEUt2rpp)
   H+ [periplasm] + L-leucine [periplasm] ⇌ H+ [cytosol] + L-leucine [cytosol]

129. mannotriose (beta-1,4) diffusion extracellular to periplasm (MANTRtex)
   mannotriose (beta-1,4) [extracellular space] ⇌ mannotriose (beta-1,4) [periplasm]

130. mannotriose transport via ABC transporter, periplasmatic (MANTRabcpp)
   ATP [cytosol] + H2O [cytosol] + mannotriose (beta-1,4) [periplasm] → ADP [cytosol] + H+ [cytosol] + mannotriose (beta-1,4) [cytosol] + phosphate [cytosol]

131. D-Mannose diffusion extracellular to periplasm (MANtex)
   D-Mannose [extracellular space] ⇌ D-Mannose [periplasm]

132. mannose transport via ABC transporter, periplasmatic (MANabcpp)
   ATP [cytosol] + H2O [cytosol] + D-Mannose [periplasm] → ADP [cytosol] + H+ [cytosol] + D-Mannose [cytosol] + phosphate [cytosol]

133. L-methionyl-L-alanine diffusion extracellular to periplasm (METALAtex)
   L-methionyl-L-alanine [extracellular space] ⇌ L-methionyl-L-alanine [periplasm]

134. L-methionyl-L-alanine transport via ABC system, periplasmatic (METALAabcpp)
   ATP [cytosol] + H2O [cytosol] + L-methionyl-L-alanine [periplasm] → ADP [cytosol] + H+ [cytosol] + L-methionyl-L-alanine [cytosol] + phosphate [cytosol]

135. magnesium diffusion extracellular to periplasm (MG2tex)
   magnesium [extracellular space] ⇌ magnesium [periplasm]

136. magnesium transport via ABC system, periplasmatic (MG2abcpp)
   ATP [cytosol] + H2O [cytosol] + magnesium [periplasm] → ADP [cytosol] + H+ [cytosol] + magnesium [cytosol] + phosphate [cytosol]

137. magnesium transport in/out via permease (no H+), periplasmatic (MGt5pp)
   magnesium [cytosol] ⇌ magnesium [periplasm]

138. Mn2+ diffusion extracellular to periplasm (MN2tex)
   Mn2+ [extracellular space] ⇌ Mn2+ [periplasm]

139. manganese transport in via proton symport, periplasmatic (MNt2pp)
   H+ [periplasm] + Mn2+ [periplasm] → H+ [cytosol] + Mn2+ [cytosol]

140. Menaquinone 7 diffusion extracellular to periplasm (MQN7tex)
   Menaquinone 7 [extracellular space] ⇌ Menaquinone 7 [periplasm]

141. Menaquinone secretion (menaquinone 7), periplasmatic (MK7tepp)
   Menaquinone 7 [periplasm] → Menaquinone 7 [cytosol]

142. Sodium diffusion extracellular to periplasm (NA1tex)
   Sodium [extracellular space] ⇌ Sodium [periplasm]

143. Nicotinic acid transport by proton symport reversible, periplasmatic (NACt2rpp)
   H+ [cytosol] + Nicotinate [cytosol] ⇌ H+ [periplasm] + Nicotinate [periplasm]

144. Nicotinate diffusion extracellular to periplasm (NACtex)
   Nicotinate [extracellular space] ⇌ Nicotinate [periplasm]

145. Sodium Proton Antiporter (H:Na Is 1:1), periplasmatic (NAt3_1pp)
   H+ [periplasm] + Sodium [cytosol] ⇌ H+ [cytosol] + Sodium [periplasm]

146. Transport of Ammonium ion, periplasmatic (NH4tbpp)
   Ammonium [periplasm] ⇌ Ammonium [cytosol]

147. Ammonium diffusion extracellular to periplasm (NH4tex)
   Ammonium [extracellular space] ⇌ Ammonium [periplasm]

148. O2 transport in via diffusion, periplasmatic (O2t5ipp)
   O2 [periplasm] → O2 [cytosol]

149. O2 diffusion extracellular to periplasm (O2tex)
   O2 [extracellular space] ⇌ O2 [periplasm]

150. octadecanoate (n-C18:0) diffusion extracellular to periplasm (OCDCAtex)
   octadecanoate (n-C18:0) [extracellular space] ⇌ octadecanoate (n-C18:0) [periplasm]

151. Octadecanoate transport via proton symport, periplasmatic (OCDCAt2pp)
   H+ [periplasm] + octadecanoate (n-C18:0) [periplasm] → H+ [cytosol] + octadecanoate (n-C18:0) [cytosol]

152. Lead diffusion extracellular to periplasm (PBtex)
   Lead [extracellular space] ⇌ Lead [periplasm]

153. Lead (Pb+2) ABC transporter, periplasmatic (PBtpp)
   ATP [cytosol] + H2O [cytosol] + Lead [cytosol] → ADP [cytosol] + H+ [cytosol] + Lead [periplasm] + phosphate [cytosol]

154. Protoheme diffusion extracellular to periplasm (PHEMEtex)
   Protoheme [extracellular space] ⇌ Protoheme [periplasm]

155. Heme transport via ABC system, periplasmatic (HEMEtipp)
   ATP [cytosol] + H2O [cytosol] + Protoheme [periplasm] → ADP [cytosol] + H+ [cytosol] + Protoheme [cytosol] + phosphate [cytosol]

156. L-phenylalanine diffusion extracellular to periplasm (PHE_Ltex)
   L-phenylalanine [extracellular space] ⇌ L-phenylalanine [periplasm]

157. L-phenylalanine reversible transport via proton symport, periplasmatic (PHEt2rpp)
   H+ [periplasm] + L-phenylalanine [periplasm] ⇌ H+ [cytosol] + L-phenylalanine [cytosol]

158. Transport of Orthophosphate, periplasmatic (PIt6bpp)
   H+ [periplasm] + phosphate [periplasm] ⇌ H+ [cytosol] + phosphate [cytosol]

159. hydrogenphosphate diffusion extracellular to periplasm (PItex)
   phosphate [extracellular space] ⇌ phosphate [periplasm]

160. Diphosphate export via proton symport, periplasmatic (PPIt2epp)
   H+ [cytosol] + Diphosphate [cytosol] → H+ [periplasm] + Diphosphate [periplasm]

161. Diphosphate diffusion extracellular to periplasm (PPItex)
   Diphosphate [extracellular space] ⇌ Diphosphate [periplasm]

162. Raffinose diffusion extracellular to periplasm (RAFFINtex)
   Raffinose [extracellular space] ⇌ Raffinose [periplasm]

163. raffinose transport via ABC system (import), periplasmatic (RAFFabcpp)
   ATP [cytosol] + H2O [cytosol] + Raffinose [periplasm] → ADP [cytosol] + H+ [cytosol] + phosphate [cytosol] + Raffinose [cytosol]

164. Riboflavin diffusion extracellular to periplasm (RIBFLVtex)
   Riboflavin [extracellular space] ⇌ Riboflavin [periplasm]

165. riboflavin transport in via proton symport reversible, periplasmatic (RIBFLVt2rpp)
   H+ [periplasm] + Riboflavin [periplasm] ⇌ H+ [cytosol] + Riboflavin [cytosol]

166. L-Rhamnose diffusion extracellular to periplasm (RMNtex)
   L-Rhamnose [extracellular space] ⇌ L-Rhamnose [periplasm]

167. L-rhamnose transport via proton symport, periplasmatic (RMNt2pp)
   H+ [periplasm] + L-Rhamnose [periplasm] ⇌ H+ [cytosol] + L-Rhamnose [cytosol]

168. L-serine diffusion extracellular to periplasm (SER_Ltex)
   L-serine [extracellular space] ⇌ L-serine [periplasm]

169. L-serine reversible transport via proton symport, periplasmatic (SERt2rpp)
   H+ [periplasm] + L-serine [periplasm] ⇌ H+ [cytosol] + L-serine [cytosol]

170. Siroheme diffusion extracellular to periplasm (SHEMEtex)
   Siroheme [extracellular space] ⇌ Siroheme [periplasm]

171. Siroheme transport via ABC system, periplasmatic (SHEMEabcpp)
   ATP [cytosol] + H2O [cytosol] + Siroheme [periplasm] → ADP [cytosol] + H+ [cytosol] + phosphate [cytosol] + Siroheme [cytosol]

172. sulfate diffusion extracellular to periplasm (SO4tex)
   sulfate [extracellular space] ⇌ sulfate [periplasm]

173. sulfate transport in via proton symport, periplasmatic (SO4t2pp)
   H+ [periplasm] + sulfate [periplasm] ⇌ H+ [cytosol] + sulfate [cytosol]

174. Spermidine diffusion extracellular to periplasm (SPMDtex)
   Spermidine [extracellular space] ⇌ Spermidine [periplasm]

175. spermidine transport via ABC system, periplasmatic (SPMDabcpp), EC 3.6.3.31
   ATP [cytosol] + H2O [cytosol] + Spermidine [periplasm] → ADP [cytosol] + H+ [cytosol] + phosphate [cytosol] + Spermidine [cytosol]

176. Stachyose diffusion extracellular to periplasm (STYStex)
   Stachyose [extracellular space] ⇌ Stachyose [periplasm]

177. stachyose transport via ABC system (import), periplasmatic (STYSabcpp)
   ATP [cytosol] + H2O [cytosol] + Stachyose [periplasm] → ADP [cytosol] + H+ [cytosol] + phosphate [cytosol] + Stachyose [cytosol]

178. Succinate diffusion extracellular to periplasm (SUCCtex)
   Succinate [extracellular space] ⇌ Succinate [periplasm]

179. succinate transport via proton symport, periplasmatic (SUCCt2rpp)
   H+ [periplasm] + Succinate [periplasm] ⇌ H+ [cytosol] + Succinate [cytosol]

180. Thiamin diffusion extracellular to periplasm (THMtex)
   Thiamin [extracellular space] ⇌ Thiamin [periplasm]

181. thiamine transport via ABC system, periplasmatic (THMabcpp)
   ATP [cytosol] + H2O [cytosol] + Thiamin [periplasm] → ADP [cytosol] + H+ [cytosol] + phosphate [cytosol] + Thiamin [cytosol]

182. Thymidine diffusion extracellular to periplasm (THYMDtex)
   Thymidine [extracellular space] ⇌ Thymidine [periplasm]

183. Thymidine Transport in via Proton Symport Reversible, periplasmatic (THMDt2rpp)
   H+ [periplasm] + Thymidine [periplasm] ⇌ H+ [cytosol] + Thymidine [cytosol]

184. L-tryptophan diffusion extracellular to periplasm (TRP_Ltex)
   L-tryptophan [extracellular space] ⇌ L-tryptophan [periplasm]

185. L-tryptophan reversible transport via proton symport, periplasmatic (TRPt2rpp)
   H+ [periplasm] + L-tryptophan [periplasm] ⇌ H+ [cytosol] + L-tryptophan [cytosol]

186. tetradecanoate (n-C14:0) diffusion extracellular to periplasm (TTDCAtex)
   tetradecanoate (n-C14:0) [extracellular space] ⇌ tetradecanoate (n-C14:0) [periplasm]

187. Tetradecanoate transport via proton symport, periplasmatic (TTDCAt2pp)
   H+ [periplasm] + tetradecanoate (n-C14:0) [periplasm] → H+ [cytosol] + tetradecanoate (n-C14:0) [cytosol]

188. L-tyrosine diffusion extracellular to periplasm (TYR_Ltex)
   L-tyrosine [extracellular space] ⇌ L-tyrosine [periplasm]

189. L-tyrosine reversible transport via proton symport, periplasmatic (TYRt2rpp)
   H+ [periplasm] + L-tyrosine [periplasm] ⇌ H+ [cytosol] + L-tyrosine [cytosol]

190. Urea diffusion extracellular to periplasm (UREAtex)
   Urea [extracellular space] ⇌ Urea [periplasm]

191. Urea Transport via Facilitate Diffusion, periplasmatic (UREAtpp)
   Urea [periplasm] ⇌ Urea [cytosol]

192. Uridine diffusion extracellular to periplasm (URItex)
   Uridine [extracellular space] ⇌ Uridine [periplasm]

193. Uridine Transport in via Proton Symport Reversible, periplasmatic (URIt2rpp)
   H+ [periplasm] + Uridine [periplasm] ⇌ H+ [cytosol] + Uridine [cytosol]

194. aldehydo-D-xylose diffusion extracellular to periplasm (XYL_Dtex)
   aldehydo-D-xylose [extracellular space] ⇌ aldehydo-D-xylose [periplasm]

195. D-Xylose Reversible Transport, periplasmatic (XYLtpp)
   aldehydo-D-xylose [periplasm] ⇌ aldehydo-D-xylose [cytosol]